Protein modification > cysteine disulfide formation
Digitaria exilis, MapMan bin assignment (PLAZA 5.0)

Identifier: 18.12
Parent bin: Protein modification
Child terms with annotated genes: Protein modification > cysteine disulfide formation > endoplasmic reticulum (18); Protein modification > cysteine disulfide formation > chloroplast (7); Protein modification > cysteine disulfide formation > mitochondrion (2); Protein modification > cysteine disulfide formation > apoplast (2)

Protein modification > cysteine disulfide formation > endoplasmic reticulum (18):
- Dexi1A01G0016630
- Dexi1B01G0015560
- Dexi2A01G0019270
- Dexi2B01G0018050
- Dexi3A01G0012160
- Dexi3B01G0012230
- Dexi4B01G0006160
- Dexi5A01G0015300
- Dexi5B01G0015440
- Dexi7A01G0006720
- Dexi7B01G0007700
- Dexi7B01G0007890
- Dexi8A01G0006340
- Dexi8B01G0005500
- Dexi9A01G0009930
- Dexi9A01G0038910
- Dexi9B01G0009520
- Dexi9B01G0037870

Protein modification > cysteine disulfide formation > chloroplast (7):
Dexi1A01G0002010 Dexi1B01G0002060 Dexi2A01G0019650 Dexi2B01G0018410 Dexi9A01G0048020 Dexi9B01G0047430 DexiUA01G0008110

Protein modification > cysteine disulfide formation > mitochondrion (2):
Dexi7A01G0013280, Dexi7B01G0014060

Protein modification > cysteine disulfide formation > apoplast (2):
Dexi3A01G0017030, Dexi3B01G0017490
